A KEGG organism pathway
Organism: Petrimonas mucosa (Prokaryotes > Bacteria > Bacteroidota > Petrimonas)
Genes are placed on KEGG's reference pathway by orthology. The organism may not use every step.

Reactions:
L-Tyrosine => L-Tyrosyl-tRNA(Tyr). ATP + L-Tyrosine + tRNA(Tyr) <=> AMP + Diphosphate + L-Tyrosyl-tRNA(Tyr) (R02918, EC 6.1.1.1). Catalysed by tyrosyl-tRNA synthetase: tyrS (ING2E5A_1459).
L-Alanine => L-Alanyl-tRNA. ATP + L-Alanine + tRNA(Ala) <=> AMP + Diphosphate + L-Alanyl-tRNA (R03038, EC 6.1.1.7). Catalysed by alanyl-tRNA synthetase: alaS_1 (ING2E5A_0115).
L-Arginine => L-Arginyl-tRNA(Arg). ATP + L-Arginine + tRNA(Arg) <=> AMP + Diphosphate + L-Arginyl-tRNA(Arg) (R03646, EC 6.1.1.19). Catalysed by arginyl-tRNA synthetase: argS (ING2E5A_0058).
L-Asparagine => L-Asparaginyl-tRNA(Asn). ATP + L-Asparagine + tRNA(Asn) <=> AMP + Diphosphate + L-Asparaginyl-tRNA(Asn) (R03648, EC 6.1.1.22). Catalysed by asparaginyl-tRNA synthetase: asnS (ING2E5A_1895).
L-Cysteine => L-Cysteinyl-tRNA(Cys). ATP + L-Cysteine + tRNA(Cys) <=> AMP + Diphosphate + L-Cysteinyl-tRNA(Cys) (R03650, EC 6.1.1.16). Catalysed by cysteinyl-tRNA synthetase: cysS (ING2E5A_0428).
L-Glutamine => Glutaminyl-tRNA. ATP + L-Glutamine + tRNA(Gln) <=> AMP + Diphosphate + Glutaminyl-tRNA (R03652, EC 6.1.1.18). Catalysed by glutaminyl-tRNA synthetase: glnS (ING2E5A_1426).
Glycine => Glycyl-tRNA(Gly). ATP + Glycine + tRNA(Gly) <=> AMP + Diphosphate + Glycyl-tRNA(Gly) (R03654, EC 6.1.1.14). Catalysed by glycyl-tRNA synthetase: glyQS (ING2E5A_1218).
L-Histidine => L-Histidyl-tRNA(His). ATP + L-Histidine + tRNA(His) <=> AMP + Diphosphate + L-Histidyl-tRNA(His) (R03655, EC 6.1.1.21). Catalysed by histidyl-tRNA synthetase: hisS (ING2E5A_1099).
L-Isoleucine => L-Isoleucyl-tRNA(Ile). ATP + L-Isoleucine + tRNA(Ile) <=> AMP + Diphosphate + L-Isoleucyl-tRNA(Ile) (R03656, EC 6.1.1.5). Catalysed by isoleucyl-tRNA synthetase: ileS (ING2E5A_3026).
L-Leucine => L-Leucyl-tRNA. ATP + L-Leucine + tRNA(Leu) <=> AMP + Diphosphate + L-Leucyl-tRNA (R03657, EC 6.1.1.4). Catalysed by leucyl-tRNA synthetase: leuS (ING2E5A_2957).
L-Lysine => L-Lysyl-tRNA. ATP + L-Lysine + tRNA(Lys) <=> AMP + Diphosphate + L-Lysyl-tRNA (R03658, EC 6.1.1.6). Catalysed by lysyl-tRNA synthetase, class II: lysS (ING2E5A_0845).
L-Methionine => L-Methionyl-tRNA. ATP + L-Methionine + tRNA(Met) <=> AMP + Diphosphate + L-Methionyl-tRNA (R03659, EC 6.1.1.10). Catalysed by methionyl-tRNA synthetase: metG (ING2E5A_2339).
L-Methionyl-tRNA + 10-Formyltetrahydrofolate <=> Tetrahydrofolate + N-Formylmethionyl-tRNA (R03940, EC 2.1.2.9). Catalysed by methionyl-tRNA formyltransferase: fmt (ING2E5A_2812).
L-Phenylalanine => L-Phenylalanyl-tRNA(Phe). ATP + L-Phenylalanine + tRNA(Phe) <=> AMP + Diphosphate + L-Phenylalanyl-tRNA(Phe) (R03660, EC 6.1.1.20). Catalysed by phenylalanyl-tRNA synthetase alpha chain: pheS (ING2E5A_1147); phenylalanyl-tRNA synthetase beta chain: pheT_1 (ING2E5A_1537), pheT_3 (ING2E5A_1538), pheT_5 (ING2E5A_2675).
L-Proline => L-Prolyl-tRNA(Pro). ATP + L-Proline + tRNA(Pro) <=> AMP + Diphosphate + L-Prolyl-tRNA(Pro) (R03661, EC 6.1.1.15). Catalysed by prolyl-tRNA synthetase: proS (ING2E5A_1373).
L-Serine => L-Seryl-tRNA(Ser). ATP + L-Serine + tRNA(Ser) <=> AMP + Diphosphate + L-Seryl-tRNA(Ser) (R03662, EC 6.1.1.11). Catalysed by seryl-tRNA synthetase: serS (ING2E5A_1151).
L-Threonine => L-Threonyl-tRNA(Thr). ATP + L-Threonine + tRNA(Thr) <=> AMP + Diphosphate + L-Threonyl-tRNA(Thr) (R03663, EC 6.1.1.3). Catalysed by threonyl-tRNA synthetase: thrS_1 (ING2E5A_0442).
L-Tryptophan => L-Tryptophanyl-tRNA(Trp). ATP + L-Tryptophan + tRNA(Trp) <=> AMP + Diphosphate + L-Tryptophanyl-tRNA(Trp) (R03664, EC 6.1.1.2). Catalysed by tryptophanyl-tRNA synthetase: trpS (ING2E5A_3062).
L-Valine => L-Valyl-tRNA(Val). ATP + L-Valine + tRNA(Val) <=> AMP + Diphosphate + L-Valyl-tRNA(Val) (R03665, EC 6.1.1.9). Catalysed by valyl-tRNA synthetase: valS (ING2E5A_0243).
L-Aspartate => L-Aspartyl-tRNA(Asp). tRNA(Asp) + L-Aspartate + ATP <=> L-Aspartyl-tRNA(Asp) + Diphosphate + AMP (R05577, EC 6.1.1.12). Catalysed by aspartyl-tRNA synthetase: aspS (ING2E5A_1138).
L-Glutamate => L-Glutamyl-tRNA(Glu). tRNA(Glu) + L-Glutamate + ATP <=> L-Glutamyl-tRNA(Glu) + Diphosphate + AMP (R05578, EC 6.1.1.17). Catalysed by glutamyl-tRNA synthetase: gltX (ING2E5A_0634).
L-Serine => L-Seryl-tRNA(Sec). ATP + L-Serine + tRNA(Sec) <=> AMP + Diphosphate + L-Seryl-tRNA(Sec) (R08218, EC 6.1.1.11). Catalysed by seryl-tRNA synthetase: serS.

Other genes on the map:
ING2E5A_0554: tRNA-Ala [K14218]
ING2E5A_1548: tRNA-Ala [K14218]
ING2E5A_2329: tRNA-Ala [K14218]
ING2E5A_0284: tRNA-Arg [K14219]
ING2E5A_0453: tRNA-Arg [K14219]
ING2E5A_0749: tRNA-Arg [K14219]
ING2E5A_2123: tRNA-Arg [K14219]
ING2E5A_1199: tRNA-Asn [K14220]
ING2E5A_1200: tRNA-Asn [K14220]
ING2E5A_1002: tRNA-Asp [K14221]
ING2E5A_0007: tRNA-Cys [K14222]
ING2E5A_1377: tRNA-Gln [K14223]
ING2E5A_1457: tRNA-Gln [K14223]
ING2E5A_0991: tRNA-Glu [K14224]
ING2E5A_2223: tRNA-Glu [K14224]
ING2E5A_0136: tRNA-Gly [K14225]
ING2E5A_0941: tRNA-Gly [K14225]
ING2E5A_1644: tRNA-Gly [K14225]
ING2E5A_2431: tRNA-Gly [K14225]
ING2E5A_3013: tRNA-Gly [K14225]
ING2E5A_1595: tRNA-His [K14226]
ING2E5A_0553: tRNA-Ile [K14227]
ING2E5A_2330: tRNA-Ile [K14227]
ING2E5A_0686: tRNA-Leu [K14228]
ING2E5A_1646: tRNA-Leu [K14228]
ING2E5A_1647: tRNA-Leu [K14228]
ING2E5A_2734: tRNA-Leu [K14228]
ING2E5A_3012: tRNA-Leu [K14228]
ING2E5A_0202: tRNA-Lys [K14229]
ING2E5A_1840: tRNA-Lys [K14229]
ING2E5A_0320: tRNA-Met [K14230]
ING2E5A_1397: tRNA-Met [K14230]
ING2E5A_2094: tRNA-Met [K14230]
ING2E5A_1023: tRNA-Phe [K14231]
ING2E5A_0135: tRNA-Pro [K14232]
ING2E5A_1124: tRNA-Pro [K14232]
ING2E5A_1139: tRNA-Pro [K14232]
ING2E5A_0186: tRNA-Ser [K14233]
ING2E5A_0518: tRNA-Ser [K14233]
ING2E5A_0966: tRNA-Ser [K14233]
ING2E5A_2941: tRNA-Ser [K14233]
ING2E5A_2090: tRNA-Thr [K14234]
ING2E5A_2429: tRNA-Thr [K14234]
ING2E5A_2432: tRNA-Thr [K14234]
ING2E5A_2434: tRNA-Trp [K14235]
ING2E5A_0942: tRNA-Tyr [K14236]
ING2E5A_2430: tRNA-Tyr [K14236]
ING2E5A_1898: tRNA-Val [K14237]
ING2E5A_1983: tRNA-Val [K14237]

Name of this pathway: Aminoacyl-tRNA biosynthesis - Petrimonas mucosa
KEGG pathway pmuc00970
Class: Genetic Information Processing > Translation
